Vancomycin resistance - Thermosulfuriphilus ammonigenes
KEGG pathway tav01502
Organism: Thermosulfuriphilus ammonigenes (Prokaryotes > Bacteria > Thermodesulfobacteriota > Thermosulfuriphilus)
The steps and any description are KEGG's general ones. This genome's genes are matched to them by orthology.
Class: Human Diseases > Drug resistance: antimicrobial

[Genes]
* G4V39_09240: D-alanine--D-alanine ligase [K01921; EC 6.3.2.4]
* alr (G4V39_04075): alanine racemase [K01775; EC 5.1.1.1]
* G4V39_09560: UDP-N-acetylmuramoyl-tripeptide--D-alanyl-D-alanine ligase [K01929; EC 6.3.2.10]
* G4V39_09565: phospho-N-acetylmuramoyl-pentapeptide-transferase [K01000; EC 2.7.8.13]
* murG (G4V39_09575): undecaprenyldiphospho-muramoylpentapeptide beta-N-acetylglucosaminyltransferase [K02563; EC 2.4.1.227]
